A KEGG organism pathway
Organism: Halobacterium litoreum (Prokaryotes > Archaea > Methanobacteriota > Halobacterium)
Genes are placed on KEGG's reference pathway by orthology. The organism may not use every step.

Reactions:
  L-Asparagine => L-Aspartate. L-Asparagine + H2O <=> L-Aspartate + Ammonia (R00485, EC 3.5.1.1). Catalysed by L-asparaginase / beta-aspartyl-peptidase: LT972_02075.
  Glycine <=> L-Serine. 5,10-Methylenetetrahydrofolate + Glycine + H2O <=> Tetrahydrofolate + L-Serine (R00945, EC 2.1.2.1). Catalysed by glycine hydroxymethyltransferase: LT972_04180.

Name of this pathway: Cyanoamino acid metabolism - Halobacterium litoreum
KEGG pathway hlu00460
Class: Metabolism > Metabolism of other amino acids
